One subsystem of EMBL GEMs Spiroplasma turonicum Tab4c, a genome-scale metabolic model of Spiroplasma turonicum Tab4c: 11 reactions.
The model file names no subsystems; reactions are grouped by the subsystem or pathway that their identifiers have in BiGG, VMH, KEGG or MetaCyc, so a group may be only a fragment of its pathway.

1. Anthranilate phosphoribosyltransferase, EC 2.4.2.18
   Anthranilate + 5-Phospho-alpha-D-ribose 1-diphosphate → Diphosphate + N-(5-Phospho-D-ribosyl)anthranilate  (cytosol)

2. Phosphoribosylanthranilate isomerase (irreversible), EC 5.3.1.24
   N-(5-Phospho-D-ribosyl)anthranilate → 1-(2-Carboxyphenylamino)-1-deoxy-D-ribulose 5-phosphate  (cytosol)

3. Indole-3-glycerol-phosphate synthase, EC 4.1.1.48
   1-(2-Carboxyphenylamino)-1-deoxy-D-ribulose 5-phosphate + H+ → C'-(3-Indolyl)-glycerol 3-phosphate + CO2 + H2O  (cytosol)

4. Tryptophan synthase (indoleglycerol phosphate), EC 4.2.1.20
   C'-(3-Indolyl)-glycerol 3-phosphate + L-Serine → Glyceraldehyde 3-phosphate + H2O + L-Tryptophan  (cytosol)

5. Phenylalanine transaminase, EC 2.6.1.9
   2-Oxoglutarate + L-Phenylalanine ⇌ L-Glutamate + Phenylpyruvate  (cytosol)

6. Tyrosine transaminase, EC 2.6.1.1, 2.6.1.5, 2.6.1.57
   2-Oxoglutarate + L-Tyrosine ⇌ 3-(4-Hydroxyphenyl)pyruvate + L-Glutamate  (cytosol)

7. Indolepyruvate ferredoxin oxidoreductase (hydroxyphenylpyvurate)
   3-(4-Hydroxyphenyl)pyruvate + Coenzyme A + Ferredoxin (oxidized form 4:2) ⇌ CO2 + H+ + 4 Hydroxyphenylacetyl CoA C29H42N7O18P3S + Ferredoxin (reduced form 4:2)  (cytosol)

8. Indolepyruvate ferredoxin oxidoreductase (phenylpyvurate)
   Coenzyme A + Phenylpyruvate + Ferredoxin (oxidized form 4:2) ⇌ CO2 + H+ + Phenylacetyl-CoA + Ferredoxin (reduced form 4:2)  (cytosol)

9. Shikimate kinase, EC 2.7.1.71
   ATP + Shikimate → ADP + H+ + Shikimate 5-phosphate  (cytosol)

10. 3-phosphoshikimate 1-carboxyvinyltransferase, EC 2.5.1.19
   Phosphoenolpyruvate + Shikimate 5-phosphate ⇌ 5-O-(1-Carboxyvinyl)-3-phosphoshikimate + Phosphate  (cytosol)

11. Chorismate synthase, EC 4.2.3.5
   5-O-(1-Carboxyvinyl)-3-phosphoshikimate → Chorismate + Phosphate  (cytosol)

Subsystem: Tyrosine, Tryptophan, and Phenylalanine Metabolism